Organism: Gossypium hirsutum
Source: MapMan bin assignment (PLAZA 5.0)

Plastidial/nuclear pathway (11):
Gohir.A03G199500 Gohir.D04G165600 Gohir.A07G057600 Gohir.A13G091000 Gohir.D13G096600 Gohir.A09G096100 Gohir.D04G165700 Gohir.D09G095800 Gohir.A04G123600 Gohir.D02G220800 Gohir.D07G062400

Cytosolic pathway (4):
Gohir.A11G254600, Gohir.A11G254700, Gohir.D11G264300, Gohir.D11G264400

MapMan bin: Polyamine metabolism > putrescine biosynthesis
Identifier: 8.1
Parent bin: Polyamine metabolism
Child terms with annotated genes: Polyamine metabolism > putrescine biosynthesis > plastidial/nuclear pathway (11); Polyamine metabolism > putrescine biosynthesis > cytosolic pathway (4)
